Target: Edar
Organism: Rattus norvegicus (translated from human by orthology)
Identifier: D3ZGP2

Regulation collected from pathway and interaction resources:
Eda activates Edar [CellCall, CellChatDB, CellTalkDB, EMBRACE, Fantom5, Guide2Pharma, HINT, HPMR, HPRD, ICELLNET, KEGG, Ramilowski2015, SIGNOR, SPIKE, STRING, UniProt, Wang, Wojtowicz2020, connectomeDB2020, iTALK, scConnect; PMID 11039935, 11309369, 12084975, 11035039, 36765055, 10484778, 18304980, 17145710]
A6HJQ8 acts on Edar [HPRD, PhosphoPoint, SPIKE; PMID 11035039, 17145710]
Foxp3 regulates transcription of Edar [HTRIdb; PMID 20554955]
Binding partners, no direction known: A6KTE4 [HINT, HPRD, KEGG; PMID 11882293, 20222921]; Traf3 [HPRD, SPIKE; PMID 11035039, 17145710]